Organism: Citromicrobium JL477, genome GCF_001304795.1 (Alphaproteobacteria); 1 of 7 orthologous groups of one pathway present.

- DotG, Type IVB secretion/DNA transfer system protein DotG/IcmE, contains pentapeptide repeats (COG1357): WG74_RS15840 (WP_157749751.1, 244 aa)
Not found in this genome: DotC (COG6034), DotD (COG6035), DotE (COG6036), DotF (COG6037), DotH (COG6038), DotN (COG6039)

Pathway or system: Type IVB secretion/DNA transfer system.
